L-histidine biosynthesis in Neisseria weaveri

Class: Amino-acid biosynthesis. Proteins placed by automatic annotation (unreviewed entries).

Sub-pathway: L-histidine from 5-phospho-alpha-D-ribose 1-diphosphate
Step 1 of 9: ATP phosphoribosyltransferase (EC 2.4.2.17). Genes: hisG (NCTC12742_00425, A0A448VJI3)
  1-(5-phospho-beta-D-ribosyl)-ATP + diphosphate = 5-phospho-alpha-D-ribose 1-diphosphate + ATP [RHEA:18473]
Step 2 of 9: phosphoribosyl-ATP diphosphatase (EC 3.6.1.31). Genes: hisE (NCTC12742_01488, A0A3S4YSC5)
  1-(5-phospho-beta-D-ribosyl)-ATP + H2O = 1-(5-phospho-beta-D-ribosyl)-5'-AMP + diphosphate + H(+) [RHEA:22828]
Step 3 of 9: phosphoribosyl-AMP cyclohydrolase (EC 3.5.4.19); phosphoribosyl-ATP diphosphatase (EC 3.6.1.31). Genes: hisI (NCTC12742_01487, A0A448VP54)
  1-(5-phospho-beta-D-ribosyl)-5'-AMP + H2O = 1-(5-phospho-beta-D-ribosyl)-5-[(5-phospho-beta-D-ribosylamino)methylideneamino]imidazole-4-carboxamide [RHEA:20049]
  1-(5-phospho-beta-D-ribosyl)-ATP + H2O = 1-(5-phospho-beta-D-ribosyl)-5'-AMP + diphosphate + H(+) [RHEA:22828]
Step 4 of 9: 1-(5-phosphoribosyl)-5-[(5-phosphoribosylamino)methylideneamino]imidazole-4-carboxamide isomerase (EC 5.3.1.16). Genes: hisA (NCTC12742_01479, A0A3S4ZDV5)
  1-(5-phospho-beta-D-ribosyl)-5-[(5-phospho-beta-D-ribosylamino)methylideneamino]imidazole-4-carboxamide = 5-[(5-phospho-1-deoxy-D-ribulos-1-ylimino)methylamino]-1-(5-phospho-beta-D-ribosyl)imidazole-4-carboxamide [RHEA:15469]
Step 5 of 9: imidazole glycerol-phosphate synthase (EC 4.3.2.10). Genes: hisF (NCTC12742_01481, A0A448VPA1)
  5-[(5-phospho-1-deoxy-D-ribulos-1-ylimino)methylamino]-1-(5-phospho-beta-D-ribosyl)imidazole-4-carboxamide + L-glutamine = D-erythro-1-(imidazol-4-yl)glycerol 3-phosphate + 5-amino-1-(5-phospho-beta-D-ribosyl)imidazole-4-carboxamide + L-glutamate + H(+) [RHEA:24793]
Step 5 of 9: imidazole glycerol-phosphate synthase (EC 4.3.2.10); glutaminase (EC 3.5.1.2). Genes: hisH (NCTC12742_01478, A0A3S5ABA1)
  5-[(5-phospho-1-deoxy-D-ribulos-1-ylimino)methylamino]-1-(5-phospho-beta-D-ribosyl)imidazole-4-carboxamide + L-glutamine = D-erythro-1-(imidazol-4-yl)glycerol 3-phosphate + 5-amino-1-(5-phospho-beta-D-ribosyl)imidazole-4-carboxamide + L-glutamate + H(+) [RHEA:24793]
  L-glutamine + H2O = L-glutamate + NH4(+) [RHEA:15889]
Step 6 of 9: imidazoleglycerol-phosphate dehydratase (EC 4.2.1.19). Genes: hisB (NCTC12742_01476, A0A448VP78)
  D-erythro-1-(imidazol-4-yl)glycerol 3-phosphate = 3-(imidazol-4-yl)-2-oxopropyl phosphate + H2O [RHEA:11040]
Step 7 of 9: histidinol-phosphate transaminase (EC 2.6.1.9). Genes: hisC (NCTC12742_01475, A0A3S4Z9W3)
  L-histidinol phosphate + 2-oxoglutarate = 3-(imidazol-4-yl)-2-oxopropyl phosphate + L-glutamate [RHEA:23744]
Step 9 of 9: histidinol dehydrogenase (EC 1.1.1.23). Genes: hisD (NCTC12742_00422, A0A3S5A866)
  L-histidinol + 2 NAD(+) + H2O = L-histidine + 2 NADH + 3 H(+) [RHEA:20641]

Not placed at a step:
Other members. Genes: hisZ (NCTC12742_02023, A0A448VQQ6)
